Gut microbiome atlas model msp_1172: Tyrosine metabolism
Organism: unclassified Christensenellaceae-Catabacteriaceae (metagenomic species pangenome msp_1172)
3 reactions.
The model file names no subsystems; reactions are grouped by the subsystem or pathway that their identifiers have in BiGG, VMH, KEGG or MetaCyc, so a group may be only a fragment of its pathway.

1. rxn01203, EC 4.1.2.-
   2,4-Dihydroxyhept-2-enedioate → Pyruvate + 4-Oxobutanoate  (cytosol)

2. 4-Hydroxyphenylacetate:CoA ligase (AMP-forming) (rxn01946), EC 6.2.1.30, 6.2.1.-
   ATP + CoA + H+ + 4-Hydroxyphenylacetate → PPi + AMP + 4-Hydroxyphenylacetyl-CoA  (cytosol)

3. 3,4-Dihydroxyphenylethyleneglycol:NAD+ oxidoreductase (rxn03333), EC 1.1.1.1
   NADH + H+ + 3,4-Dihydroxymandelaldehyde → NAD + 3,4-Dihydroxyphenylethyleneglycol  (cytosol)